L-methionine biosynthesis via salvage pathway in Planococcus glaciei

Class: Amino-acid biosynthesis. Proteins placed by automatic annotation (unreviewed entries).

Sub-pathway: S-methyl-5-thio-alpha-D-ribose 1-phosphate from S-methyl-5'-thioadenosine (hydrolase route)
Step 1 of 2: adenosylhomocysteine nucleosidase (EC 3.2.2.9); methylthioadenosine nucleosidase (EC 3.2.2.16). Genes: mtnN (HF394_15015, A0A7H8QCT0)
  S-methyl-5'-thioadenosine + H2O = 5-(methylsulfanyl)-D-ribose + adenine [RHEA:13617]
  S-adenosyl-L-homocysteine + H2O = S-(5-deoxy-D-ribos-5-yl)-L-homocysteine + adenine [RHEA:17805]
  5'-deoxyadenosine + H2O = 5-deoxy-D-ribose + adenine [RHEA:29859]
Step 2 of 2: S-methyl-5-thioribose kinase (EC 2.7.1.100). Genes: mtnK (HF394_06325, A0A7H8QH94)
  5-(methylsulfanyl)-D-ribose + ATP = 5-(methylsulfanyl)-alpha-D-ribose 1-phosphate + ADP + H(+) [RHEA:22312]

Sub-pathway: L-methionine from S-methyl-5-thio-alpha-D-ribose 1-phosphate
Step 1 of 6: S-methyl-5-thioribose-1-phosphate isomerase (EC 5.3.1.23). Genes: mtnA (HF394_06320, A0A7H8QAF8)
  5-(methylsulfanyl)-alpha-D-ribose 1-phosphate = 5-(methylsulfanyl)-D-ribulose 1-phosphate [RHEA:19989]
Step 2 of 6: methylthioribulose 1-phosphate dehydratase (EC 4.2.1.109). Genes: mtnB (HF394_06340, A0A7H8Q8E9)
  5-(methylsulfanyl)-D-ribulose 1-phosphate = 5-methylsulfanyl-2,3-dioxopentyl phosphate + H2O [RHEA:15549]
Step 3 of 6: 2,3-diketo-5-methylthiopentyl-1-phosphate enolase (EC 5.3.2.5). Genes: mtnW (HF394_06330, A0A7H8Q8C9)
  5-methylsulfanyl-2,3-dioxopentyl phosphate = 2-hydroxy-5-methylsulfanyl-3-oxopent-1-enyl phosphate [RHEA:18769]
Step 4 of 6: 2-hydroxy-3-keto-5-methylthiopentenyl-1-phosphate phosphatase (EC 3.1.3.87). Genes: mtnX (HF394_06335, A0A7H8Q9W6)
  2-hydroxy-5-methylsulfanyl-3-oxopent-1-enyl phosphate + H2O = 1,2-dihydroxy-5-(methylsulfanyl)pent-1-en-3-one + phosphate [RHEA:14481]
Step 5 of 6: acireductone dioxygenase (Fe(2+)-requiring) (EC 1.13.11.54); acireductone dioxygenase (Ni(2+)-requiring) (EC 1.13.11.53). Genes: mtnD (HF394_06345, A0A7H8Q8I7)
  1,2-dihydroxy-5-(methylsulfanyl)pent-1-en-3-one + O2 = 4-methylsulfanyl-2-oxobutanoate + formate + 2 H(+) [RHEA:24504]
  1,2-dihydroxy-5-(methylsulfanyl)pent-1-en-3-one + O2 = 3-(methylsulfanyl)propanoate + CO + formate + 2 H(+) [RHEA:14161]
